XMP biosynthesis via de novo pathway in Pseudomonas tritici

Class: Purine metabolism. Proteins placed by automatic annotation (unreviewed entries).

Sub-pathway: XMP from IMP
Step 1 of 1: IMP dehydrogenase (EC 1.1.1.205). Genes: guaB (HU722_0024080, A0A8I0D0S3)
  IMP + NAD(+) + H2O = XMP + NADH + H(+) [RHEA:11708]
